# RNA processing > RNA surveillance > mRNA deadenylation-dependent decay > mRNA decapping complex > regulatory component DCP1

Organism: Salvia bowleyana
Source: MapMan bin assignment (PLAZA 5.0)

Genes assigned to this bin (1):
- SalBow3G1847

Identifier: 16.4.2.2.1
Parent bin: RNA processing > RNA surveillance > mRNA deadenylation-dependent decay > mRNA decapping complex
